Reactions with no subsystem in Tetrapisispora phaffii (part 7 of 16)
Subsystem of ecModel_batch (Yeast-Species-GEMs, ec_Tetrapisispora_phaffii_GEM), a genome-scale metabolic model of Tetrapisispora phaffii. It holds 3287 reactions and 553 genes.

1296. draw_prot_I2GYR4
   32.8544 prot_pool → prot_I2GYR4  (cytoplasm)
   Genes: CAR1 [I2GYR4_TETBL]

1297. draw_prot_I2GYS6
   33.9928 prot_pool → prot_I2GYS6  (cytoplasm)
   Genes: ECM31 [I2GYS6_TETBL]

1298. draw_prot_I2GZ20
   22.7467 prot_pool → prot_I2GZ20  (cytoplasm)
   Genes: MET14 [I2GZ20_TETBL]

1299. draw_prot_I2GZ51
   108.597 prot_pool → prot_I2GZ51  (cytoplasm)
   Genes: PFK1 [I2GZ51_TETBL]

1300. draw_prot_I2GZ63
   22.8364 prot_pool → prot_I2GZ63  (cytoplasm)
   Genes: NCE103 [I2GZ63_TETBL]

1301. bicarbonate formation (No1)
   CO2 + H2O + 1.382e-10 prot_I2GZ63 → bicarbonate + H+  (cytoplasm)
   Genes: NCE103 [I2GZ63_TETBL]

1302. draw_prot_I2GZ88
   66.7813 prot_pool → prot_I2GZ88  (cytoplasm)
   Genes: MNS1 [I2GZ88_TETBL]

1303. draw_prot_I2GZA4
   54.7564 prot_pool → prot_I2GZA4  (cytoplasm)
   Genes: YLR446W [I2GZA4_TETBL]

1304. ATP:D-fructose 6-phosphotransferase (No1)
   ATP + D-fructose + 4.9781e-06 prot_I2GZA4 → ADP + H+ + beta-D-Fructose 6-phosphate  (cytoplasm)
   Genes: YLR446W [I2GZA4_TETBL]

1305. ATP:D-fructose-6-phosphate 2-phosphotransferase, EC 2.7.1.105, 3.1.3.46
   ATP + beta-D-Fructose 6-phosphate → ADP + beta-D-fructose 2,6-bisphosphate + H+  (cytoplasm)
   Genes: YLR345W [I2H6S7_TETBL]

1306. ATP:beta-D-glucose 6-phosphotransferase (No1)
   ATP + beta-D-Glucose + 4.9781e-06 prot_I2GZA4 → ADP + H+ + beta-D-Glucose 6-phosphate  (cytoplasm)
   Genes: YLR446W [I2GZA4_TETBL]

1307. alpha-D-Glucose 6-phosphate ketol-isomerase (reversible) (No1)
   beta-D-Glucose 6-phosphate + 6.2282e-07 prot_I2H8U0 → alpha-D-Glucose 6-phosphate  (cytoplasm)
   Genes: YMR099C [I2H8U0_TETBL]

1308. alpha-D-Glucose 6-phosphate ketol-isomerase (No1)
   alpha-D-Glucose 6-phosphate + 1.4245e-07 prot_I2H8U0 → beta-D-Glucose 6-phosphate  (cytoplasm)
   Genes: YMR099C [I2H8U0_TETBL]

1309. ATP:alpha-D-glucose 6-phosphotransferase (No1)
   ATP + alpha-D-Glucose + 4.9781e-06 prot_I2GZA4 → ADP + H+ + alpha-D-Glucose 6-phosphate  (cytoplasm)
   Genes: YLR446W [I2GZA4_TETBL]

1310. ATP:D-glucosamine 6-phosphotransferase (No1)
   ATP + D-Glucosamine + 4.9781e-06 prot_I2GZA4 → ADP + alpha-D-glucosamine 6-phosphate + H+  (cytoplasm)
   Genes: YLR446W [I2GZA4_TETBL]

1311. glucosamine-6-phosphate deaminase
   alpha-D-glucosamine 6-phosphate + H2O → ammonium + D-fructose 6-phosphate  (cytoplasm)

1312. D-tagatose 6-phosphate 4-epimerase (reversible)
   D-fructose 6-phosphate → D-tagatofuranose 6-phosphate  (cytoplasm)

1313. D-tagatose 6-phosphate 4-epimerase
   D-tagatofuranose 6-phosphate → D-fructose 6-phosphate  (cytoplasm)

1314. D-glucosamine 6-phosphate uniport (reversible)
   alpha-D-glucosamine 6-phosphate [cytoplasm] → alpha-D-glucosamine 6-phosphate [extracellular]

1315. D-glucosamine 6-phosphate uniport
   alpha-D-glucosamine 6-phosphate [extracellular] → alpha-D-glucosamine 6-phosphate [cytoplasm]

1316. ATP:D-fructose 6-phosphotransferase (No1)
   ATP + beta-D-Fructose + 4.9781e-06 prot_I2GZA4 → ADP + H+ + beta-D-Fructose 6-phosphate  (cytoplasm)
   Genes: YLR446W [I2GZA4_TETBL]

1317. draw_prot_I2GZE7
   130.782 prot_pool → prot_I2GZE7  (cytoplasm)
   Genes: CHS3 [I2GZE7_TETBL]

1318. draw_prot_I2GZH6
   41.0132 prot_pool → prot_I2GZH6  (cytoplasm)
   Genes: ARO2 [I2GZH6_TETBL]

1319. draw_prot_I2GZK7
   57.4739 prot_pool → prot_I2GZK7  (cytoplasm)
   Genes: DIE2 [I2GZK7_TETBL]

1320. draw_prot_I2GZM0
   11.6212 prot_pool → prot_I2GZM0  (cytoplasm)
   Genes: TRX2 [I2GZM0_TETBL]

1321. draw_prot_I2GZM3
   27.4496 prot_pool → prot_I2GZM3  (cytoplasm)
   Genes: MDE1 [I2GZM3_TETBL]

1322. 5-methylthio-5-deoxy-D-ribulose 1-phosphate dehydratase (No1)
   S-methyl-5-thio-D-ribulose 1-phosphate + 1.6835e-05 prot_I2GZM3 → 5-(methylsulfanyl)-2,3-dioxopentyl phosphate + H2O  (cytoplasm)
   Genes: MDE1 [I2GZM3_TETBL]

1323. draw_prot_I2GZN3
   48.1363 prot_pool → prot_I2GZN3  (cytoplasm)
   Genes: GPI14 [I2GZN3_TETBL]

1324. draw_prot_I2GZN5
   47.8294 prot_pool → prot_I2GZN5  (cytoplasm)
   Genes: PDX1 [I2GZN5_TETBL]

1325. draw_prot_I2GZP2
   25.7807 prot_pool → prot_I2GZP2  (cytoplasm)
   Genes: RPE1 [I2GZP2_TETBL]

1326. draw_prot_I2GZT4
   23.0049 prot_pool → prot_I2GZT4  (cytoplasm)
   Genes: RIB3 [I2GZT4_TETBL]

1327. draw_prot_I2H009
   39.5241 prot_pool → prot_I2H009  (cytoplasm)
   Genes: SRT1 [I2H009_TETBL]

1328. draw_prot_I2H037
   38.8187 prot_pool → prot_I2H037  (cytoplasm)
   Genes: MDH3 [I2H037_TETBL]

1329. draw_prot_I2H048
   45.5502 prot_pool → prot_I2H048  (cytoplasm)
   Genes: AAT2 [I2H048_TETBL]

1330. draw_prot_I2H050
   71.7315 prot_pool → prot_I2H050  (cytoplasm)
   Genes: GPI10 [I2H050_TETBL]

1331. draw_prot_I2H052
   202.218 prot_pool → prot_I2H052  (cytoplasm)
   Genes: DNF3 [I2H052_TETBL]

1332. phosphatidyl-L-serine (1-16:0, 2-16:1) transport, ER membrane-Golgi membrane (No2)
   pmet_r_3813 [endoplasmic reticulum membrane] + 1.0288e-10 prot_I2H052 [cytoplasm] → phosphatidyl-L-serine (1-16:0, 2-16:1) [Golgi membrane]
   Genes: DNF3 [I2H052_TETBL]

1333. phosphatidyl-L-serine (1-16:0, 2-16:1) transport, ER membrane-Golgi membrane (reversible) (arm)
   phosphatidyl-L-serine (1-16:0, 2-16:1) → pmet_r_3813_REV  (Golgi membrane)
   Genes: NEO1 [I2H9U0_TETBL] or DNF3 [I2H052_TETBL]

1334. phosphatidyl-L-serine (1-16:0, 2-16:1) transport, ER membrane-Golgi membrane (reversible) (No1)
   1.0288e-10 prot_I2H9U0 [cytoplasm] + pmet_r_3813_REV [Golgi membrane] → phosphatidyl-L-serine (1-16:0, 2-16:1) [endoplasmic reticulum membrane]
   Genes: NEO1 [I2H9U0_TETBL]

1335. phosphatidyl-L-serine (1-16:0, 2-16:1) [endoplasmic reticulum membrane] SLIME rxn
   phosphatidyl-L-serine (1-16:0, 2-16:1) [endoplasmic reticulum membrane] → 0.733964 phosphatidyl-L-serine backbone [endoplasmic reticulum membrane] + 0.256429 C16:0 chain [cytoplasm] + 0.254413 C16:1 chain [cytoplasm]

1336. phosphatidyl-L-serine transport, ER membrane-cytoplasm
   phosphatidyl-L-serine backbone [endoplasmic reticulum membrane] → phosphatidyl-L-serine backbone [cytoplasm]

1337. phosphatidyl-L-serine transport, ER membrane-cytoplasm (reversible)
   phosphatidyl-L-serine backbone [cytoplasm] → phosphatidyl-L-serine backbone [endoplasmic reticulum membrane]

1338. phosphatidyl-L-serine (1-16:0, 2-16:1) transport, ER membrane-mitochondrial membrane
   phosphatidyl-L-serine (1-16:0, 2-16:1) [endoplasmic reticulum membrane] → phosphatidyl-L-serine (1-16:0, 2-16:1) [mitochondrial membrane]

1339. phosphatidyl-L-serine (1-16:0, 2-16:1) transport, ER membrane-mitochondrial membrane (reversible)
   phosphatidyl-L-serine (1-16:0, 2-16:1) [mitochondrial membrane] → phosphatidyl-L-serine (1-16:0, 2-16:1) [endoplasmic reticulum membrane]

1340. phosphatidyl-L-serine (1-16:0, 2-16:1) transport, ER membrane-vacuolar membrane
   phosphatidyl-L-serine (1-16:0, 2-16:1) [endoplasmic reticulum membrane] → phosphatidyl-L-serine (1-16:0, 2-16:1) [vacuolar membrane]

1341. phosphatidyl-L-serine (1-16:0, 2-16:1) transport, ER membrane-vacuolar membrane (reversible)
   phosphatidyl-L-serine (1-16:0, 2-16:1) [vacuolar membrane] → phosphatidyl-L-serine (1-16:0, 2-16:1) [endoplasmic reticulum membrane]

1342. phosphatidyl-L-serine (1-16:0, 2-16:1) transport, ER membrane-Golgi membrane (arm)
   phosphatidyl-L-serine (1-16:0, 2-16:1) → pmet_r_3813  (endoplasmic reticulum membrane)
   Genes: NEO1 [I2H9U0_TETBL] or DNF3 [I2H052_TETBL]

1343. phosphatidyl-L-serine (1-16:0, 2-16:1) transport, ER membrane-Golgi membrane (No1)
   pmet_r_3813 [endoplasmic reticulum membrane] + 1.0288e-10 prot_I2H9U0 [cytoplasm] → phosphatidyl-L-serine (1-16:0, 2-16:1) [Golgi membrane]
   Genes: NEO1 [I2H9U0_TETBL]

1344. phosphatidyl-L-serine (1-16:0, 2-16:1) transport, ER membrane-cell envelope (No1)
   phosphatidyl-L-serine (1-16:0, 2-16:1) [endoplasmic reticulum membrane] + 1.0288e-10 prot_I2H9U0 [cytoplasm] → phosphatidyl-L-serine (1-16:0, 2-16:1) [cell envelope]
   Genes: NEO1 [I2H9U0_TETBL]

1345. phosphatidyl-L-serine (1-16:0, 2-16:1) transport, ER membrane-cell envelope (reversible) (No1)
   phosphatidyl-L-serine (1-16:0, 2-16:1) [cell envelope] + 1.0288e-10 prot_I2H9U0 [cytoplasm] → phosphatidyl-L-serine (1-16:0, 2-16:1) [endoplasmic reticulum membrane]
   Genes: NEO1 [I2H9U0_TETBL]

1346. phosphatidyl-L-serine (1-16:0, 2-16:1) transport, ER membrane-Golgi membrane (reversible) (No2)
   1.0288e-10 prot_I2H052 [cytoplasm] + pmet_r_3813_REV [Golgi membrane] → phosphatidyl-L-serine (1-16:0, 2-16:1) [endoplasmic reticulum membrane]
   Genes: DNF3 [I2H052_TETBL]

1347. phosphatidyl-L-serine (1-16:1, 2-16:1) transport, ER membrane-Golgi membrane (No2)
   1.0288e-10 prot_I2H052 [cytoplasm] + pmet_r_3814 [endoplasmic reticulum membrane] → phosphatidyl-L-serine (1-16:1, 2-16:1) [Golgi membrane]
   Genes: DNF3 [I2H052_TETBL]

1348. phosphatidyl-L-serine (1-16:1, 2-16:1) transport, ER membrane-Golgi membrane (reversible) (arm)
   phosphatidyl-L-serine (1-16:1, 2-16:1) → pmet_r_3814_REV  (Golgi membrane)
   Genes: NEO1 [I2H9U0_TETBL] or DNF3 [I2H052_TETBL]

1349. phosphatidyl-L-serine (1-16:1, 2-16:1) transport, ER membrane-Golgi membrane (reversible) (No1)
   1.0288e-10 prot_I2H9U0 [cytoplasm] + pmet_r_3814_REV [Golgi membrane] → phosphatidyl-L-serine (1-16:1, 2-16:1) [endoplasmic reticulum membrane]
   Genes: NEO1 [I2H9U0_TETBL]

1350. phosphatidyl-L-serine (1-16:1, 2-16:1) [endoplasmic reticulum membrane] SLIME rxn
   phosphatidyl-L-serine (1-16:1, 2-16:1) [endoplasmic reticulum membrane] → 0.731948 phosphatidyl-L-serine backbone [endoplasmic reticulum membrane] + 0.508826 C16:1 chain [cytoplasm]

1351. phosphatidyl-L-serine (1-16:1, 2-16:1) transport, ER membrane-mitochondrial membrane
   phosphatidyl-L-serine (1-16:1, 2-16:1) [endoplasmic reticulum membrane] → phosphatidyl-L-serine (1-16:1, 2-16:1) [mitochondrial membrane]

1352. phosphatidyl-L-serine (1-16:1, 2-16:1) transport, ER membrane-mitochondrial membrane (reversible)
   phosphatidyl-L-serine (1-16:1, 2-16:1) [mitochondrial membrane] → phosphatidyl-L-serine (1-16:1, 2-16:1) [endoplasmic reticulum membrane]

1353. phosphatidyl-L-serine (1-16:1, 2-16:1) transport, ER membrane-vacuolar membrane
   phosphatidyl-L-serine (1-16:1, 2-16:1) [endoplasmic reticulum membrane] → phosphatidyl-L-serine (1-16:1, 2-16:1) [vacuolar membrane]

1354. phosphatidyl-L-serine (1-16:1, 2-16:1) transport, ER membrane-vacuolar membrane (reversible)
   phosphatidyl-L-serine (1-16:1, 2-16:1) [vacuolar membrane] → phosphatidyl-L-serine (1-16:1, 2-16:1) [endoplasmic reticulum membrane]

1355. phosphatidyl-L-serine (1-16:1, 2-16:1) transport, ER membrane-Golgi membrane (arm)
   phosphatidyl-L-serine (1-16:1, 2-16:1) → pmet_r_3814  (endoplasmic reticulum membrane)
   Genes: NEO1 [I2H9U0_TETBL] or DNF3 [I2H052_TETBL]

1356. phosphatidyl-L-serine (1-16:1, 2-16:1) transport, ER membrane-Golgi membrane (No1)
   1.0288e-10 prot_I2H9U0 [cytoplasm] + pmet_r_3814 [endoplasmic reticulum membrane] → phosphatidyl-L-serine (1-16:1, 2-16:1) [Golgi membrane]
   Genes: NEO1 [I2H9U0_TETBL]

1357. phosphatidyl-L-serine (1-16:1, 2-16:1) transport, ER membrane-cell envelope (No1)
   phosphatidyl-L-serine (1-16:1, 2-16:1) [endoplasmic reticulum membrane] + 1.0288e-10 prot_I2H9U0 [cytoplasm] → phosphatidyl-L-serine (1-16:1, 2-16:1) [cell envelope]
   Genes: NEO1 [I2H9U0_TETBL]

1358. phosphatidyl-L-serine (1-16:1, 2-16:1) transport, ER membrane-cell envelope (reversible) (No1)
   phosphatidyl-L-serine (1-16:1, 2-16:1) [cell envelope] + 1.0288e-10 prot_I2H9U0 [cytoplasm] → phosphatidyl-L-serine (1-16:1, 2-16:1) [endoplasmic reticulum membrane]
   Genes: NEO1 [I2H9U0_TETBL]

1359. phosphatidyl-L-serine (1-16:1, 2-16:1) transport, ER membrane-Golgi membrane (reversible) (No2)
   1.0288e-10 prot_I2H052 [cytoplasm] + pmet_r_3814_REV [Golgi membrane] → phosphatidyl-L-serine (1-16:1, 2-16:1) [endoplasmic reticulum membrane]
   Genes: DNF3 [I2H052_TETBL]

1360. phosphatidyl-L-serine (1-18:0, 2-16:1) transport, ER membrane-Golgi membrane (No2)
   1.0288e-10 prot_I2H052 [cytoplasm] + pmet_r_3815 [endoplasmic reticulum membrane] → phosphatidyl-L-serine (1-18:0, 2-16:1) [Golgi membrane]
   Genes: DNF3 [I2H052_TETBL]

1361. phosphatidyl-L-serine (1-18:0, 2-16:1) transport, ER membrane-Golgi membrane (reversible) (arm)
   phosphatidyl-L-serine (1-18:0, 2-16:1) → pmet_r_3815_REV  (Golgi membrane)
   Genes: NEO1 [I2H9U0_TETBL] or DNF3 [I2H052_TETBL]

1362. phosphatidyl-L-serine (1-18:0, 2-16:1) transport, ER membrane-Golgi membrane (reversible) (No1)
   1.0288e-10 prot_I2H9U0 [cytoplasm] + pmet_r_3815_REV [Golgi membrane] → phosphatidyl-L-serine (1-18:0, 2-16:1) [endoplasmic reticulum membrane]
   Genes: NEO1 [I2H9U0_TETBL]

1363. phosphatidyl-L-serine (1-18:0, 2-16:1) [endoplasmic reticulum membrane] SLIME rxn
   phosphatidyl-L-serine (1-18:0, 2-16:1) [endoplasmic reticulum membrane] → 0.762018 phosphatidyl-L-serine backbone [endoplasmic reticulum membrane] + 0.254413 C16:1 chain [cytoplasm] + 0.284483 C18:0 chain [cytoplasm]

1364. phosphatidyl-L-serine (1-18:0, 2-16:1) transport, ER membrane-mitochondrial membrane
   phosphatidyl-L-serine (1-18:0, 2-16:1) [endoplasmic reticulum membrane] → phosphatidyl-L-serine (1-18:0, 2-16:1) [mitochondrial membrane]

1365. phosphatidyl-L-serine (1-18:0, 2-16:1) transport, ER membrane-mitochondrial membrane (reversible)
   phosphatidyl-L-serine (1-18:0, 2-16:1) [mitochondrial membrane] → phosphatidyl-L-serine (1-18:0, 2-16:1) [endoplasmic reticulum membrane]

1366. phosphatidyl-L-serine (1-18:0, 2-16:1) transport, ER membrane-vacuolar membrane
   phosphatidyl-L-serine (1-18:0, 2-16:1) [endoplasmic reticulum membrane] → phosphatidyl-L-serine (1-18:0, 2-16:1) [vacuolar membrane]

1367. phosphatidyl-L-serine (1-18:0, 2-16:1) transport, ER membrane-vacuolar membrane (reversible)
   phosphatidyl-L-serine (1-18:0, 2-16:1) [vacuolar membrane] → phosphatidyl-L-serine (1-18:0, 2-16:1) [endoplasmic reticulum membrane]

1368. phosphatidyl-L-serine (1-18:0, 2-16:1) transport, ER membrane-Golgi membrane (arm)
   phosphatidyl-L-serine (1-18:0, 2-16:1) → pmet_r_3815  (endoplasmic reticulum membrane)
   Genes: NEO1 [I2H9U0_TETBL] or DNF3 [I2H052_TETBL]

1369. phosphatidyl-L-serine (1-18:0, 2-16:1) transport, ER membrane-Golgi membrane (No1)
   1.0288e-10 prot_I2H9U0 [cytoplasm] + pmet_r_3815 [endoplasmic reticulum membrane] → phosphatidyl-L-serine (1-18:0, 2-16:1) [Golgi membrane]
   Genes: NEO1 [I2H9U0_TETBL]

1370. phosphatidyl-L-serine (1-18:0, 2-16:1) transport, ER membrane-cell envelope (No1)
   phosphatidyl-L-serine (1-18:0, 2-16:1) [endoplasmic reticulum membrane] + 1.0288e-10 prot_I2H9U0 [cytoplasm] → phosphatidyl-L-serine (1-18:0, 2-16:1) [cell envelope]
   Genes: NEO1 [I2H9U0_TETBL]

1371. phosphatidyl-L-serine (1-18:0, 2-16:1) transport, ER membrane-cell envelope (reversible) (No1)
   phosphatidyl-L-serine (1-18:0, 2-16:1) [cell envelope] + 1.0288e-10 prot_I2H9U0 [cytoplasm] → phosphatidyl-L-serine (1-18:0, 2-16:1) [endoplasmic reticulum membrane]
   Genes: NEO1 [I2H9U0_TETBL]

1372. phosphatidyl-L-serine (1-18:0, 2-16:1) transport, ER membrane-Golgi membrane (reversible) (No2)
   1.0288e-10 prot_I2H052 [cytoplasm] + pmet_r_3815_REV [Golgi membrane] → phosphatidyl-L-serine (1-18:0, 2-16:1) [endoplasmic reticulum membrane]
   Genes: DNF3 [I2H052_TETBL]

1373. phosphatidyl-L-serine (1-18:1, 2-16:1) transport, ER membrane-Golgi membrane (No2)
   1.0288e-10 prot_I2H052 [cytoplasm] + pmet_r_3816 [endoplasmic reticulum membrane] → phosphatidyl-L-serine (1-18:1, 2-16:1) [Golgi membrane]
   Genes: DNF3 [I2H052_TETBL]

1374. phosphatidyl-L-serine (1-18:1, 2-16:1) transport, ER membrane-Golgi membrane (reversible) (arm)
   phosphatidyl-L-serine (1-18:1, 2-16:1) → pmet_r_3816_REV  (Golgi membrane)
   Genes: NEO1 [I2H9U0_TETBL] or DNF3 [I2H052_TETBL]

1375. phosphatidyl-L-serine (1-18:1, 2-16:1) transport, ER membrane-Golgi membrane (reversible) (No1)
   1.0288e-10 prot_I2H9U0 [cytoplasm] + pmet_r_3816_REV [Golgi membrane] → phosphatidyl-L-serine (1-18:1, 2-16:1) [endoplasmic reticulum membrane]
   Genes: NEO1 [I2H9U0_TETBL]

1376. phosphatidyl-L-serine (1-18:1, 2-16:1) [endoplasmic reticulum membrane] SLIME rxn
   phosphatidyl-L-serine (1-18:1, 2-16:1) [endoplasmic reticulum membrane] → 0.760002 phosphatidyl-L-serine backbone [endoplasmic reticulum membrane] + 0.254413 C16:1 chain [cytoplasm] + 0.282467 C18:1 chain [cytoplasm]

1377. phosphatidyl-L-serine (1-18:1, 2-16:1) transport, ER membrane-mitochondrial membrane
   phosphatidyl-L-serine (1-18:1, 2-16:1) [endoplasmic reticulum membrane] → phosphatidyl-L-serine (1-18:1, 2-16:1) [mitochondrial membrane]

1378. phosphatidyl-L-serine (1-18:1, 2-16:1) transport, ER membrane-mitochondrial membrane (reversible)
   phosphatidyl-L-serine (1-18:1, 2-16:1) [mitochondrial membrane] → phosphatidyl-L-serine (1-18:1, 2-16:1) [endoplasmic reticulum membrane]

1379. phosphatidyl-L-serine (1-18:1, 2-16:1) transport, ER membrane-vacuolar membrane
   phosphatidyl-L-serine (1-18:1, 2-16:1) [endoplasmic reticulum membrane] → phosphatidyl-L-serine (1-18:1, 2-16:1) [vacuolar membrane]

1380. phosphatidyl-L-serine (1-18:1, 2-16:1) transport, ER membrane-vacuolar membrane (reversible)
   phosphatidyl-L-serine (1-18:1, 2-16:1) [vacuolar membrane] → phosphatidyl-L-serine (1-18:1, 2-16:1) [endoplasmic reticulum membrane]

1381. phosphatidyl-L-serine (1-18:1, 2-16:1) transport, ER membrane-Golgi membrane (arm)
   phosphatidyl-L-serine (1-18:1, 2-16:1) → pmet_r_3816  (endoplasmic reticulum membrane)
   Genes: NEO1 [I2H9U0_TETBL] or DNF3 [I2H052_TETBL]

1382. phosphatidyl-L-serine (1-18:1, 2-16:1) transport, ER membrane-Golgi membrane (No1)
   1.0288e-10 prot_I2H9U0 [cytoplasm] + pmet_r_3816 [endoplasmic reticulum membrane] → phosphatidyl-L-serine (1-18:1, 2-16:1) [Golgi membrane]
   Genes: NEO1 [I2H9U0_TETBL]

1383. phosphatidyl-L-serine (1-18:1, 2-16:1) transport, ER membrane-cell envelope (No1)
   phosphatidyl-L-serine (1-18:1, 2-16:1) [endoplasmic reticulum membrane] + 1.0288e-10 prot_I2H9U0 [cytoplasm] → phosphatidyl-L-serine (1-18:1, 2-16:1) [cell envelope]
   Genes: NEO1 [I2H9U0_TETBL]

1384. phosphatidyl-L-serine (1-18:1, 2-16:1) transport, ER membrane-cell envelope (reversible) (No1)
   phosphatidyl-L-serine (1-18:1, 2-16:1) [cell envelope] + 1.0288e-10 prot_I2H9U0 [cytoplasm] → phosphatidyl-L-serine (1-18:1, 2-16:1) [endoplasmic reticulum membrane]
   Genes: NEO1 [I2H9U0_TETBL]

1385. phosphatidyl-L-serine (1-18:1, 2-16:1) transport, ER membrane-Golgi membrane (reversible) (No2)
   1.0288e-10 prot_I2H052 [cytoplasm] + pmet_r_3816_REV [Golgi membrane] → phosphatidyl-L-serine (1-18:1, 2-16:1) [endoplasmic reticulum membrane]
   Genes: DNF3 [I2H052_TETBL]

1386. phosphatidyl-L-serine (1-16:0, 2-18:1) transport, ER membrane-Golgi membrane (No2)
   1.0288e-10 prot_I2H052 [cytoplasm] + pmet_r_3817 [endoplasmic reticulum membrane] → phosphatidyl-L-serine (1-16:0, 2-18:1) [Golgi membrane]
   Genes: DNF3 [I2H052_TETBL]

1387. phosphatidyl-L-serine (1-16:0, 2-18:1) transport, ER membrane-Golgi membrane (reversible) (arm)
   phosphatidyl-L-serine (1-16:0, 2-18:1) → pmet_r_3817_REV  (Golgi membrane)
   Genes: NEO1 [I2H9U0_TETBL] or DNF3 [I2H052_TETBL]

1388. phosphatidyl-L-serine (1-16:0, 2-18:1) transport, ER membrane-Golgi membrane (reversible) (No1)
   1.0288e-10 prot_I2H9U0 [cytoplasm] + pmet_r_3817_REV [Golgi membrane] → phosphatidyl-L-serine (1-16:0, 2-18:1) [endoplasmic reticulum membrane]
   Genes: NEO1 [I2H9U0_TETBL]

1389. phosphatidyl-L-serine (1-16:0, 2-18:1) [endoplasmic reticulum membrane] SLIME rxn
   phosphatidyl-L-serine (1-16:0, 2-18:1) [endoplasmic reticulum membrane] → 0.762018 phosphatidyl-L-serine backbone [endoplasmic reticulum membrane] + 0.256429 C16:0 chain [cytoplasm] + 0.282467 C18:1 chain [cytoplasm]

1390. phosphatidyl-L-serine (1-16:0, 2-18:1) transport, ER membrane-mitochondrial membrane
   phosphatidyl-L-serine (1-16:0, 2-18:1) [endoplasmic reticulum membrane] → phosphatidyl-L-serine (1-16:0, 2-18:1) [mitochondrial membrane]

1391. phosphatidyl-L-serine (1-16:0, 2-18:1) transport, ER membrane-mitochondrial membrane (reversible)
   phosphatidyl-L-serine (1-16:0, 2-18:1) [mitochondrial membrane] → phosphatidyl-L-serine (1-16:0, 2-18:1) [endoplasmic reticulum membrane]

1392. phosphatidyl-L-serine (1-16:0, 2-18:1) transport, ER membrane-vacuolar membrane
   phosphatidyl-L-serine (1-16:0, 2-18:1) [endoplasmic reticulum membrane] → phosphatidyl-L-serine (1-16:0, 2-18:1) [vacuolar membrane]

1393. phosphatidyl-L-serine (1-16:0, 2-18:1) transport, ER membrane-vacuolar membrane (reversible)
   phosphatidyl-L-serine (1-16:0, 2-18:1) [vacuolar membrane] → phosphatidyl-L-serine (1-16:0, 2-18:1) [endoplasmic reticulum membrane]

1394. phosphatidyl-L-serine (1-16:0, 2-18:1) transport, ER membrane-Golgi membrane (arm)
   phosphatidyl-L-serine (1-16:0, 2-18:1) → pmet_r_3817  (endoplasmic reticulum membrane)
   Genes: NEO1 [I2H9U0_TETBL] or DNF3 [I2H052_TETBL]

1395. phosphatidyl-L-serine (1-16:0, 2-18:1) transport, ER membrane-Golgi membrane (No1)
   1.0288e-10 prot_I2H9U0 [cytoplasm] + pmet_r_3817 [endoplasmic reticulum membrane] → phosphatidyl-L-serine (1-16:0, 2-18:1) [Golgi membrane]
   Genes: NEO1 [I2H9U0_TETBL]

1396. phosphatidyl-L-serine (1-16:0, 2-18:1) transport, ER membrane-cell envelope (No1)
   phosphatidyl-L-serine (1-16:0, 2-18:1) [endoplasmic reticulum membrane] + 1.0288e-10 prot_I2H9U0 [cytoplasm] → phosphatidyl-L-serine (1-16:0, 2-18:1) [cell envelope]
   Genes: NEO1 [I2H9U0_TETBL]

1397. phosphatidyl-L-serine (1-16:0, 2-18:1) transport, ER membrane-cell envelope (reversible) (No1)
   phosphatidyl-L-serine (1-16:0, 2-18:1) [cell envelope] + 1.0288e-10 prot_I2H9U0 [cytoplasm] → phosphatidyl-L-serine (1-16:0, 2-18:1) [endoplasmic reticulum membrane]
   Genes: NEO1 [I2H9U0_TETBL]

1398. phosphatidyl-L-serine (1-16:0, 2-18:1) transport, ER membrane-Golgi membrane (reversible) (No2)
   1.0288e-10 prot_I2H052 [cytoplasm] + pmet_r_3817_REV [Golgi membrane] → phosphatidyl-L-serine (1-16:0, 2-18:1) [endoplasmic reticulum membrane]
   Genes: DNF3 [I2H052_TETBL]

1399. phosphatidyl-L-serine (1-16:1, 2-18:1) transport, ER membrane-Golgi membrane (No2)
   1.0288e-10 prot_I2H052 [cytoplasm] + pmet_r_3818 [endoplasmic reticulum membrane] → phosphatidyl-L-serine (1-16:1, 2-18:1) [Golgi membrane]
   Genes: DNF3 [I2H052_TETBL]

1400. phosphatidyl-L-serine (1-16:1, 2-18:1) transport, ER membrane-Golgi membrane (reversible) (arm)
   phosphatidyl-L-serine (1-16:1, 2-18:1) → pmet_r_3818_REV  (Golgi membrane)
   Genes: NEO1 [I2H9U0_TETBL] or DNF3 [I2H052_TETBL]

1401. phosphatidyl-L-serine (1-16:1, 2-18:1) transport, ER membrane-Golgi membrane (reversible) (No1)
   1.0288e-10 prot_I2H9U0 [cytoplasm] + pmet_r_3818_REV [Golgi membrane] → phosphatidyl-L-serine (1-16:1, 2-18:1) [endoplasmic reticulum membrane]
   Genes: NEO1 [I2H9U0_TETBL]

1402. phosphatidyl-L-serine (1-16:1, 2-18:1) [endoplasmic reticulum membrane] SLIME rxn
   phosphatidyl-L-serine (1-16:1, 2-18:1) [endoplasmic reticulum membrane] → 0.760002 phosphatidyl-L-serine backbone [endoplasmic reticulum membrane] + 0.254413 C16:1 chain [cytoplasm] + 0.282467 C18:1 chain [cytoplasm]

1403. phosphatidyl-L-serine (1-16:1, 2-18:1) transport, ER membrane-mitochondrial membrane
   phosphatidyl-L-serine (1-16:1, 2-18:1) [endoplasmic reticulum membrane] → phosphatidyl-L-serine (1-16:1, 2-18:1) [mitochondrial membrane]

1404. phosphatidyl-L-serine (1-16:1, 2-18:1) transport, ER membrane-mitochondrial membrane (reversible)
   phosphatidyl-L-serine (1-16:1, 2-18:1) [mitochondrial membrane] → phosphatidyl-L-serine (1-16:1, 2-18:1) [endoplasmic reticulum membrane]

1405. phosphatidyl-L-serine (1-16:1, 2-18:1) transport, ER membrane-vacuolar membrane
   phosphatidyl-L-serine (1-16:1, 2-18:1) [endoplasmic reticulum membrane] → phosphatidyl-L-serine (1-16:1, 2-18:1) [vacuolar membrane]

1406. phosphatidyl-L-serine (1-16:1, 2-18:1) transport, ER membrane-vacuolar membrane (reversible)
   phosphatidyl-L-serine (1-16:1, 2-18:1) [vacuolar membrane] → phosphatidyl-L-serine (1-16:1, 2-18:1) [endoplasmic reticulum membrane]

1407. phosphatidyl-L-serine (1-16:1, 2-18:1) transport, ER membrane-Golgi membrane (arm)
   phosphatidyl-L-serine (1-16:1, 2-18:1) → pmet_r_3818  (endoplasmic reticulum membrane)
   Genes: NEO1 [I2H9U0_TETBL] or DNF3 [I2H052_TETBL]

1408. phosphatidyl-L-serine (1-16:1, 2-18:1) transport, ER membrane-Golgi membrane (No1)
   1.0288e-10 prot_I2H9U0 [cytoplasm] + pmet_r_3818 [endoplasmic reticulum membrane] → phosphatidyl-L-serine (1-16:1, 2-18:1) [Golgi membrane]
   Genes: NEO1 [I2H9U0_TETBL]

1409. phosphatidyl-L-serine (1-16:1, 2-18:1) transport, ER membrane-cell envelope (No1)
   phosphatidyl-L-serine (1-16:1, 2-18:1) [endoplasmic reticulum membrane] + 1.0288e-10 prot_I2H9U0 [cytoplasm] → phosphatidyl-L-serine (1-16:1, 2-18:1) [cell envelope]
   Genes: NEO1 [I2H9U0_TETBL]

1410. phosphatidyl-L-serine (1-16:1, 2-18:1) transport, ER membrane-cell envelope (reversible) (No1)
   phosphatidyl-L-serine (1-16:1, 2-18:1) [cell envelope] + 1.0288e-10 prot_I2H9U0 [cytoplasm] → phosphatidyl-L-serine (1-16:1, 2-18:1) [endoplasmic reticulum membrane]
   Genes: NEO1 [I2H9U0_TETBL]

1411. phosphatidyl-L-serine (1-16:1, 2-18:1) transport, ER membrane-Golgi membrane (reversible) (No2)
   1.0288e-10 prot_I2H052 [cytoplasm] + pmet_r_3818_REV [Golgi membrane] → phosphatidyl-L-serine (1-16:1, 2-18:1) [endoplasmic reticulum membrane]
   Genes: DNF3 [I2H052_TETBL]

1412. phosphatidyl-L-serine (1-18:0, 2-18:1) transport, ER membrane-Golgi membrane (No2)
   1.0288e-10 prot_I2H052 [cytoplasm] + pmet_r_3819 [endoplasmic reticulum membrane] → phosphatidyl-L-serine (1-18:0, 2-18:1) [Golgi membrane]
   Genes: DNF3 [I2H052_TETBL]

1413. phosphatidyl-L-serine (1-18:0, 2-18:1) transport, ER membrane-Golgi membrane (reversible) (arm)
   phosphatidyl-L-serine (1-18:0, 2-18:1) → pmet_r_3819_REV  (Golgi membrane)
   Genes: NEO1 [I2H9U0_TETBL] or DNF3 [I2H052_TETBL]

1414. phosphatidyl-L-serine (1-18:0, 2-18:1) transport, ER membrane-Golgi membrane (reversible) (No1)
   1.0288e-10 prot_I2H9U0 [cytoplasm] + pmet_r_3819_REV [Golgi membrane] → phosphatidyl-L-serine (1-18:0, 2-18:1) [endoplasmic reticulum membrane]
   Genes: NEO1 [I2H9U0_TETBL]

1415. phosphatidyl-L-serine (1-18:0, 2-18:1) [endoplasmic reticulum membrane] SLIME rxn
   phosphatidyl-L-serine (1-18:0, 2-18:1) [endoplasmic reticulum membrane] → 0.790072 phosphatidyl-L-serine backbone [endoplasmic reticulum membrane] + 0.284483 C18:0 chain [cytoplasm] + 0.282467 C18:1 chain [cytoplasm]

1416. phosphatidyl-L-serine (1-18:0, 2-18:1) transport, ER membrane-mitochondrial membrane
   phosphatidyl-L-serine (1-18:0, 2-18:1) [endoplasmic reticulum membrane] → phosphatidyl-L-serine (1-18:0, 2-18:1) [mitochondrial membrane]

1417. phosphatidyl-L-serine (1-18:0, 2-18:1) transport, ER membrane-mitochondrial membrane (reversible)
   phosphatidyl-L-serine (1-18:0, 2-18:1) [mitochondrial membrane] → phosphatidyl-L-serine (1-18:0, 2-18:1) [endoplasmic reticulum membrane]

1418. phosphatidyl-L-serine (1-18:0, 2-18:1) transport, ER membrane-vacuolar membrane
   phosphatidyl-L-serine (1-18:0, 2-18:1) [endoplasmic reticulum membrane] → phosphatidyl-L-serine (1-18:0, 2-18:1) [vacuolar membrane]

1419. phosphatidyl-L-serine (1-18:0, 2-18:1) transport, ER membrane-vacuolar membrane (reversible)
   phosphatidyl-L-serine (1-18:0, 2-18:1) [vacuolar membrane] → phosphatidyl-L-serine (1-18:0, 2-18:1) [endoplasmic reticulum membrane]

1420. phosphatidyl-L-serine (1-18:0, 2-18:1) transport, ER membrane-Golgi membrane (arm)
   phosphatidyl-L-serine (1-18:0, 2-18:1) → pmet_r_3819  (endoplasmic reticulum membrane)
   Genes: NEO1 [I2H9U0_TETBL] or DNF3 [I2H052_TETBL]

1421. phosphatidyl-L-serine (1-18:0, 2-18:1) transport, ER membrane-Golgi membrane (No1)
   1.0288e-10 prot_I2H9U0 [cytoplasm] + pmet_r_3819 [endoplasmic reticulum membrane] → phosphatidyl-L-serine (1-18:0, 2-18:1) [Golgi membrane]
   Genes: NEO1 [I2H9U0_TETBL]

1422. phosphatidyl-L-serine (1-18:0, 2-18:1) transport, ER membrane-cell envelope (No1)
   phosphatidyl-L-serine (1-18:0, 2-18:1) [endoplasmic reticulum membrane] + 1.0288e-10 prot_I2H9U0 [cytoplasm] → phosphatidyl-L-serine (1-18:0, 2-18:1) [cell envelope]
   Genes: NEO1 [I2H9U0_TETBL]

1423. phosphatidyl-L-serine (1-18:0, 2-18:1) transport, ER membrane-cell envelope (reversible) (No1)
   phosphatidyl-L-serine (1-18:0, 2-18:1) [cell envelope] + 1.0288e-10 prot_I2H9U0 [cytoplasm] → phosphatidyl-L-serine (1-18:0, 2-18:1) [endoplasmic reticulum membrane]
   Genes: NEO1 [I2H9U0_TETBL]

1424. phosphatidyl-L-serine (1-18:0, 2-18:1) transport, ER membrane-Golgi membrane (reversible) (No2)
   1.0288e-10 prot_I2H052 [cytoplasm] + pmet_r_3819_REV [Golgi membrane] → phosphatidyl-L-serine (1-18:0, 2-18:1) [endoplasmic reticulum membrane]
   Genes: DNF3 [I2H052_TETBL]

1425. phosphatidyl-L-serine (1-18:1, 2-18:1) transport, ER membrane-Golgi membrane (No2)
   1.0288e-10 prot_I2H052 [cytoplasm] + pmet_r_3820 [endoplasmic reticulum membrane] → phosphatidyl-L-serine (1-18:1, 2-18:1) [Golgi membrane]
   Genes: DNF3 [I2H052_TETBL]

1426. phosphatidyl-L-serine (1-18:1, 2-18:1) transport, ER membrane-Golgi membrane (reversible) (arm)
   phosphatidyl-L-serine (1-18:1, 2-18:1) → pmet_r_3820_REV  (Golgi membrane)
   Genes: NEO1 [I2H9U0_TETBL] or DNF3 [I2H052_TETBL]

1427. phosphatidyl-L-serine (1-18:1, 2-18:1) transport, ER membrane-Golgi membrane (reversible) (No1)
   1.0288e-10 prot_I2H9U0 [cytoplasm] + pmet_r_3820_REV [Golgi membrane] → phosphatidyl-L-serine (1-18:1, 2-18:1) [endoplasmic reticulum membrane]
   Genes: NEO1 [I2H9U0_TETBL]

1428. phosphatidyl-L-serine (1-18:1, 2-18:1) [endoplasmic reticulum membrane] SLIME rxn
   phosphatidyl-L-serine (1-18:1, 2-18:1) [endoplasmic reticulum membrane] → 0.788056 phosphatidyl-L-serine backbone [endoplasmic reticulum membrane] + 0.564934 C18:1 chain [cytoplasm]

1429. phosphatidyl-L-serine (1-18:1, 2-18:1) transport, ER membrane-mitochondrial membrane
   phosphatidyl-L-serine (1-18:1, 2-18:1) [endoplasmic reticulum membrane] → phosphatidyl-L-serine (1-18:1, 2-18:1) [mitochondrial membrane]

1430. phosphatidyl-L-serine (1-18:1, 2-18:1) transport, ER membrane-mitochondrial membrane (reversible)
   phosphatidyl-L-serine (1-18:1, 2-18:1) [mitochondrial membrane] → phosphatidyl-L-serine (1-18:1, 2-18:1) [endoplasmic reticulum membrane]

1431. phosphatidyl-L-serine (1-18:1, 2-18:1) transport, ER membrane-vacuolar membrane
   phosphatidyl-L-serine (1-18:1, 2-18:1) [endoplasmic reticulum membrane] → phosphatidyl-L-serine (1-18:1, 2-18:1) [vacuolar membrane]

1432. phosphatidyl-L-serine (1-18:1, 2-18:1) transport, ER membrane-vacuolar membrane (reversible)
   phosphatidyl-L-serine (1-18:1, 2-18:1) [vacuolar membrane] → phosphatidyl-L-serine (1-18:1, 2-18:1) [endoplasmic reticulum membrane]

1433. phosphatidyl-L-serine (1-18:1, 2-18:1) transport, ER membrane-Golgi membrane (arm)
   phosphatidyl-L-serine (1-18:1, 2-18:1) → pmet_r_3820  (endoplasmic reticulum membrane)
   Genes: NEO1 [I2H9U0_TETBL] or DNF3 [I2H052_TETBL]

1434. phosphatidyl-L-serine (1-18:1, 2-18:1) transport, ER membrane-Golgi membrane (No1)
   1.0288e-10 prot_I2H9U0 [cytoplasm] + pmet_r_3820 [endoplasmic reticulum membrane] → phosphatidyl-L-serine (1-18:1, 2-18:1) [Golgi membrane]
   Genes: NEO1 [I2H9U0_TETBL]

1435. phosphatidyl-L-serine (1-18:1, 2-18:1) transport, ER membrane-cell envelope (No1)
   phosphatidyl-L-serine (1-18:1, 2-18:1) [endoplasmic reticulum membrane] + 1.0288e-10 prot_I2H9U0 [cytoplasm] → phosphatidyl-L-serine (1-18:1, 2-18:1) [cell envelope]
   Genes: NEO1 [I2H9U0_TETBL]

1436. phosphatidyl-L-serine (1-18:1, 2-18:1) transport, ER membrane-cell envelope (reversible) (No1)
   phosphatidyl-L-serine (1-18:1, 2-18:1) [cell envelope] + 1.0288e-10 prot_I2H9U0 [cytoplasm] → phosphatidyl-L-serine (1-18:1, 2-18:1) [endoplasmic reticulum membrane]
   Genes: NEO1 [I2H9U0_TETBL]

1437. phosphatidyl-L-serine (1-18:1, 2-18:1) transport, ER membrane-Golgi membrane (reversible) (No2)
   1.0288e-10 prot_I2H052 [cytoplasm] + pmet_r_3820_REV [Golgi membrane] → phosphatidyl-L-serine (1-18:1, 2-18:1) [endoplasmic reticulum membrane]
   Genes: DNF3 [I2H052_TETBL]

1438. Probable phospholipid-transporting ATPase DNF3 (EC 3.6.3.1) (Aminophospholipid translocase) (APT) (Phospholipid translocase) (PLT) (No1)
   H2O [endoplasmic reticulum membrane] + ATP [endoplasmic reticulum membrane] + phospholipid [endoplasmic reticulum membrane] + 7.8468e-07 prot_I2H052 [cytoplasm] → H+ [endoplasmic reticulum membrane] + phosphate [endoplasmic reticulum membrane] + phospholipid [Golgi membrane] + ADP [endoplasmic reticulum membrane]
   Genes: DNF3 [I2H052_TETBL]

1439. draw_prot_I2H055
   41.5537 prot_pool → prot_I2H055  (cytoplasm)
   Genes: GET3 [I2H055_TETBL]

1440. draw_prot_I2H064
   47.5657 prot_pool → prot_I2H064  (cytoplasm)
   Genes: RAM1 [I2H064_TETBL]

1441. draw_prot_I2H099
   66.1218 prot_pool → prot_I2H099  (cytoplasm)
   Genes: CHO2 [I2H099_TETBL]

1442. draw_prot_I2H0A3
   23.7207 prot_pool → prot_I2H0A3  (cytoplasm)
   Genes: ALG13 [I2H0A3_TETBL]

1443. draw_prot_I2H0B0
   84.9866 prot_pool → prot_I2H0B0  (cytoplasm)
   Genes: ACO2 [I2H0B0_TETBL]

1444. draw_prot_I2H0C9
   35.3231 prot_pool → prot_I2H0C9  (cytoplasm)
   Genes: URA1 [I2H0C9_TETBL]

1445. draw_prot_I2H0D8
   104.399 prot_pool → prot_I2H0D8  (cytoplasm)
   Genes: PMR1 [I2H0D8_TETBL]

1446. Calcium-transporting ATPase 2 (EC 3.6.3.8) (Golgi Ca(2+)-ATPase) (No1)
   H2O [Golgi] + Ca(2+) [cytoplasm] + ATP [Golgi] + 7.8468e-07 prot_I2H0D8 [cytoplasm] → H+ [Golgi] + phosphate [Golgi] + Ca(2+) [Golgi] + ADP [Golgi]
   Genes: PMR1 [I2H0D8_TETBL]

1447. draw_prot_I2H0J2
   48.5564 prot_pool → prot_I2H0J2  (cytoplasm)
   Genes: ARG7 [I2H0J2_TETBL]

1448. draw_prot_I2H0K0
   22.0074 prot_pool → prot_I2H0K0  (cytoplasm)
   Genes: CYT2 [I2H0K0_TETBL]

1449. Cytochrome c apocytochrome-c-lyase (No2)
   pmet_r_4152 [mitochondrion] + 4.1459e-08 prot_I2H0K0 [cytoplasm] → ferroheme b [mitochondrion] + Apocytochrome c [mitochondrion]
   Genes: CYT2 [I2H0K0_TETBL]

1450. Cytochrome c apocytochrome-c-lyase (reversible) (arm)
   ferroheme b + Apocytochrome c → pmet_r_4152_REV  (mitochondrion)
   Genes: CYC3 [I2H5P9_TETBL] or CYT2 [I2H0K0_TETBL]

1451. Cytochrome c apocytochrome-c-lyase (reversible) (No1)
   4.1459e-08 prot_I2H5P9 [cytoplasm] + pmet_r_4152_REV [mitochondrion] → Cytochrome c [mitochondrion]
   Genes: CYC3 [I2H5P9_TETBL]

1452. Cytochrome c apocytochrome-c-lyase (arm)
   Cytochrome c → pmet_r_4152  (mitochondrion)
   Genes: CYC3 [I2H5P9_TETBL] or CYT2 [I2H0K0_TETBL]

1453. Cytochrome c apocytochrome-c-lyase (No1)
   pmet_r_4152 [mitochondrion] + 4.1459e-08 prot_I2H5P9 [cytoplasm] → ferroheme b [mitochondrion] + Apocytochrome c [mitochondrion]
   Genes: CYC3 [I2H5P9_TETBL]

1454. Cytochrome c apocytochrome-c-lyase (reversible) (No2)
   4.1459e-08 prot_I2H0K0 [cytoplasm] + pmet_r_4152_REV [mitochondrion] → Cytochrome c [mitochondrion]
   Genes: CYT2 [I2H0K0_TETBL]

1455. draw_prot_I2H0L3
   41.6545 prot_pool → prot_I2H0L3  (cytoplasm)
   Genes: LYS1 [I2H0L3_TETBL]

1456. draw_prot_I2H0L6
   23.2444 prot_pool → prot_I2H0L6  (cytoplasm)
   Genes: URA6 [I2H0L6_TETBL]

1457. draw_prot_I2H0P2
   47.2816 prot_pool → prot_I2H0P2  (cytoplasm)
   Genes: IDP1 [I2H0P2_TETBL]

1458. draw_prot_I2H0S3
   29.854 prot_pool → prot_I2H0S3  (cytoplasm)
   Genes: URA3 [I2H0S3_TETBL]

1459. draw_prot_I2H0W1
   209.305 prot_pool → prot_I2H0W1  (cytoplasm)
   Genes: FAS2 [I2H0W1_TETBL]

1460. draw_prot_I2H126
   68.9456 prot_pool → prot_I2H126  (cytoplasm)
   Genes: ARG2 [I2H126_TETBL]

1461. draw_prot_I2H143
   56.2965 prot_pool → prot_I2H143  (cytoplasm)
   Genes: GWT1 [I2H143_TETBL]

1462. draw_prot_I2H147
   25.0617 prot_pool → prot_I2H147  (cytoplasm)
   Genes: PHS1 [I2H147_TETBL]

1463. draw_prot_I2H153
   27.347 prot_pool → prot_I2H153  (cytoplasm)
   Genes: GPM1 [I2H153_TETBL]

1464. draw_prot_I2H173
   76.8372 prot_pool → prot_I2H173  (cytoplasm)
   Genes: NCP1 [I2H173_TETBL]

1465. draw_prot_I2H181
   65.9558 prot_pool → prot_I2H181  (cytoplasm)
   Genes: PUT2 [I2H181_TETBL]

1466. draw_prot_I2H1C3
   109.497 prot_pool → prot_I2H1C3  (cytoplasm)
   Genes: TSL1 [I2H1C3_TETBL]

1467. draw_prot_I2H1E9
   127.082 prot_pool → prot_I2H1E9  (cytoplasm)
   Genes: PMC1 [I2H1E9_TETBL]

1468. Calcium-transporting ATPase 2 (EC 3.6.3.8) (Vacuolar Ca(2+)-ATPase) (No1)
   H2O [vacuole] + Ca(2+) [cytoplasm] + ATP [vacuole] + 7.8468e-07 prot_I2H1E9 [cytoplasm] → H+ [vacuole] + phosphate [vacuole] + Ca(2+) [vacuole] + ADP [vacuole]
   Genes: PMC1 [I2H1E9_TETBL]

1469. draw_prot_I2H1N0
   31.7663 prot_pool → prot_I2H1N0  (cytoplasm)
   Genes: CHO1 [I2H1N0_TETBL]

1470. draw_prot_I2H1Q1
   64.0105 prot_pool → prot_I2H1Q1  (cytoplasm)
   Genes: ILV1 [I2H1Q1_TETBL]

1471. draw_prot_I2H1U6
   140.073 prot_pool → prot_I2H1U6  (cytoplasm)
   Genes: SET1 [I2H1U6_TETBL]

1472. draw_prot_I2H1Y6
   41.3877 prot_pool → prot_I2H1Y6  (cytoplasm)
   Genes: CCP1 [I2H1Y6_TETBL]

1473. draw_prot_I2H207
   7.7105 prot_pool → prot_I2H207  (cytoplasm)
   Genes: MEU1 [I2H207_TETBL]

1474. draw_prot_I2H216
   56.8236 prot_pool → prot_I2H216  (cytoplasm)
   Genes: OLE1 [I2H216_TETBL]

1475. draw_prot_I2H247
   47.092 prot_pool → prot_I2H247  (cytoplasm)
   Genes: LSC2 [I2H247_TETBL]

1476. draw_prot_I2H258
   53.1111 prot_pool → prot_I2H258  (cytoplasm)
   Genes: GND2 [I2H258_TETBL]

1477. draw_prot_I2H288
   57.2014 prot_pool → prot_I2H288  (cytoplasm)
   Genes: ADE4 [I2H288_TETBL]

1478. draw_prot_I2H295
   224.533 prot_pool → prot_I2H295  (cytoplasm)
   Genes: GSC2 [I2H295_TETBL]

1479. draw_prot_I2H2D2
   40.7503 prot_pool → prot_I2H2D2  (cytoplasm)
   Genes: AAH1 [I2H2D2_TETBL]

1480. draw_prot_I2H2G1
   65.4712 prot_pool → prot_I2H2G1  (cytoplasm)
   Genes: PET112 [I2H2G1_TETBL]